Pyrimidine metabolism - Alteromonas mediterranea U8
KEGG pathway amao00240
Organism: Alteromonas mediterranea U8 (Prokaryotes > Bacteria > other Gammaproteobacteria > Alteromonas)
The steps and any description are KEGG's general ones. This genome's genes are matched to them by orthology.
Class: Metabolism > Nucleotide metabolism

Pyrimidine ribonucleotide biosynthesis, UMP => UDP/UTP,CDP/CTP (module M00052, complete in this genome):
1. UMP <=> UDP. ATP + UMP <=> ADP + UDP (R00158, EC 2.7.4.22). Catalysed by uridylate kinase: pyrH (I634_04990).
2. UDP <=> UTP. ATP + UDP <=> ADP + UTP (R00156, EC 2.7.4.6). Catalysed by nucleoside-diphosphate kinase: I634_13245.
3. UTP => CTP. ATP + UTP + Ammonia <=> ADP + Orthophosphate + CTP (R00571, EC 6.3.4.2). Catalysed by CTP synthase: pyrG (I634_04735). Alternatively: ATP + UTP + L-Glutamine + H2O <=> ADP + Orthophosphate + CTP + L-Glutamate (R00573, EC 6.3.4.2). Catalysed by CTP synthase: pyrG.
4. CTP <=> CDP. ATP + CDP <=> ADP + CTP (R00570, EC 2.7.4.6). Catalysed by nucleoside-diphosphate kinase: I634_13245.

Pyrimidine degradation, uracil => 3-hydroxypropanoate (module M00939, complete in this genome):
1. Uracil => (Z)-3-Ureidoacrylate peracid. Uracil + Reduced FMN + Oxygen <=> (Z)-3-Ureidoacrylate peracid + FMN (R09936, EC 1.14.99.46). Catalysed by pyrimidine oxygenase: I634_16580; flavin reductase: I634_16555.
2. (Z)-3-Ureidoacrylate peracid => (Z)-3-Peroxyaminoacrylate. (Z)-3-Ureidoacrylate peracid + H2O <=> (Z)-3-Peroxyaminoacrylate + Carbamate (R09947, EC 3.5.1.110). Catalysed by ureidoacrylate peracid hydrolase: I634_16575.
3. (Z)-3-Peroxyaminoacrylate <=> Aminoacrylate (R09982). Catalysed by aminoacrylate peracid reductase: I634_16570.
4. Aminoacrylate => 3-Oxopropanoate. Aminoacrylate + H2O <=> 3-Oxopropanoate + Ammonia (R09983, EC 3.5.1.-). Catalysed by aminoacrylate hydrolase: I634_16565.
5. 3-Oxopropanoate => 3-Hydroxypropanoate. 3-Hydroxypropanoate + NADP+ <=> 3-Oxopropanoate + NADPH + H+ (R09289, EC 1.1.1.-). Catalysed by 3-hydroxypropanoate dehydrogenase: I634_16560.

Deoxyribonucleotide biosynthesis, ADP/GDP/CDP/UDP => dATP/dGTP/dCTP/dUTP (module M00053, complete in this genome):
1. ADP => dADP. dADP + Thioredoxin disulfide + H2O <=> Thioredoxin + ADP (R02017, EC 1.17.4.1). Catalysed by ribonucleoside-diphosphate reductase alpha chain: I634_10695; ribonucleoside-diphosphate reductase beta chain: nrdB (I634_10700).
2. dADP => dATP. ATP + dADP <=> ADP + dATP (R01137, EC 2.7.4.6). Catalysed by nucleoside-diphosphate kinase: I634_13245.
3. New starting compound: GDP => dGDP. dGDP + Thioredoxin disulfide + H2O <=> GDP + Thioredoxin (R02019, EC 1.17.4.1). Catalysed by ribonucleoside-diphosphate reductase alpha chain: I634_10695; ribonucleoside-diphosphate reductase beta chain: nrdB.
4. dGDP => dGTP. ATP + dGDP <=> ADP + dGTP (R01857, EC 2.7.4.6). Catalysed by nucleoside-diphosphate kinase: I634_13245.
5. New starting compound: CDP => dCDP. dCDP + Thioredoxin disulfide + H2O <=> Thioredoxin + CDP (R02024, EC 1.17.4.1). Catalysed by ribonucleoside-diphosphate reductase alpha chain: I634_10695; ribonucleoside-diphosphate reductase beta chain: nrdB.
6. dCDP <=> dCTP. ATP + dCDP <=> ADP + dCTP (R02326, EC 2.7.4.6). Catalysed by nucleoside-diphosphate kinase: I634_13245.
7. New starting compound: UDP => dUDP. dUDP + Thioredoxin disulfide + H2O <=> Thioredoxin + UDP (R02018, EC 1.17.4.1). Catalysed by ribonucleoside-diphosphate reductase alpha chain: I634_10695; ribonucleoside-diphosphate reductase beta chain: nrdB.
8. dUDP <=> dUTP. ATP + dUDP <=> ADP + dUTP (R02331, EC 2.7.4.6). Catalysed by nucleoside-diphosphate kinase: I634_13245.

De novo pyrimidine biosynthesis, glutamine (+ PRPP) => UMP (module M00051, partly present):
1. L-Glutamine => Carbamoyl phosphate. 2 ATP + L-Glutamine + HCO3- + H2O <=> 2 ADP + Orthophosphate + L-Glutamate + Carbamoyl phosphate (R00575, EC 6.3.5.5). Catalysed by carbamoyl-phosphate synthase large subunit: carB (I634_07175); carbamoyl-phosphate synthase small subunit: I634_07170.
2. Carbamoyl phosphate => N-Carbamoyl-L-aspartate. Carbamoyl phosphate + L-Aspartate <=> Orthophosphate + N-Carbamoyl-L-aspartate (R01397, EC 2.1.3.2). Catalysed by aspartate carbamoyltransferase catalytic subunit: I634_02400.
3. N-Carbamoyl-L-aspartate <=> (S)-Dihydroorotate. (S)-Dihydroorotate + H2O <=> N-Carbamoyl-L-aspartate (R01993, EC 3.5.2.3). Catalysed by dihydroorotase: I634_17695.
4. (S)-Dihydroorotate <=> Orotate. (S)-Dihydroorotate + Quinone <=> Orotate + Hydroquinone (R01868, EC 1.3.5.2). Catalysed by dihydroorotate dehydrogenase: I634_10155.
5. Orotate + 5-Phospho-alpha-D-ribose 1-diphosphate <=> Orotidine 5'-phosphate. Orotidine 5'-phosphate + Diphosphate <=> Orotate + 5-Phospho-alpha-D-ribose 1-diphosphate (R01870, EC 2.4.2.10). Catalysed by orotate phosphoribosyltransferase: pyrE (I634_19090).
6. Orotidine 5'-phosphate => UMP. Orotidine 5'-phosphate <=> UMP + CO2 (R00965, EC 4.1.1.23). Catalysed by orotidine-5'-phosphate decarboxylase: I634_10640.

Pyrimidine deoxyribonucleotide biosynthesis, UDP => dTTP (module M00938, partly present):
1. UDP => dUDP. Reaction R02018 (I634_10695, nrdB), as in step 7 of module M00053.
2. dUDP <=> dUTP. Reaction R02331 (I634_13245), as in step 8 of module M00053.
3. dUTP => dUMP. Reaction R02100. No gene is listed for this step.
4. dUMP => dTMP. dUMP + 5,10-Methylenetetrahydrofolate <=> Dihydrofolate + dTMP (R02101, EC 2.1.1.45). Catalysed by thymidylate synthase: I634_03290.
5. dTMP => dTDP. ATP + dTMP <=> ADP + dTDP (R02094, EC 2.7.4.9). Catalysed by dTMP kinase: tmk (I634_08410).
6. dTDP <=> dTTP. ATP + dTDP <=> ADP + dTTP (R02093, EC 2.7.4.6). Catalysed by nucleoside-diphosphate kinase: I634_13245.

Further reactions:
  Uracil => UMP. UMP + Diphosphate <=> Uracil + 5-Phospho-alpha-D-ribose 1-diphosphate (R00966, EC 2.4.2.9). Catalysed by uracil phosphoribosyltransferase: I634_13720.
  Uridine => UMP. ATP + Uridine <=> ADP + UMP (R00964, EC 2.7.1.48). Catalysed by uridine kinase: I634_16725.
  UMP => Uracil. UMP + H2O <=> Uracil + D-Ribose 5-phosphate (R12955, EC 3.2.2.10). Catalysed by pyrimidine/purine-5'-nucleotide nucleosidase: I634_04905.
  Uridine => UMP. UTP + Uridine <=> UDP + UMP (R00967). Catalysed by uridine kinase: I634_16725.
  Uridine => UMP. GTP + Uridine <=> GDP + UMP (R00968, EC 2.7.1.48). Catalysed by uridine kinase: I634_16725.
  Uridine => UMP. ITP + Uridine <=> IDP + UMP (R00970). Catalysed by uridine kinase: I634_16725.
  Uridine <=> Uracil. Uridine + Orthophosphate <=> Uracil + alpha-D-Ribose 1-phosphate (R01876, EC 2.4.2.2). Catalysed by purine/pyrimidine-nucleoside phosphorylase: I634_05525.
  Uridine => UMP. dGTP + Uridine <=> dGDP + UMP (R01880). Catalysed by uridine kinase: I634_16725.
  Uridine => UMP. dTTP + Uridine <=> dTDP + UMP (R02097). Catalysed by uridine kinase: I634_16725.
  Uridine => UMP. dCTP + Uridine <=> dCDP + UMP (R02327). Catalysed by uridine kinase: I634_16725.
  Uridine => UMP. dUTP + Uridine <=> dUDP + UMP (R02332). Catalysed by uridine kinase: I634_16725.
  dUMP => dUDP. ATP + dUMP <=> ADP + dUDP (R02098, EC 2.7.4.9). Catalysed by dTMP kinase: tmk.
  dUMP => Deoxyuridine. dUMP + H2O <=> Deoxyuridine + Orthophosphate (R02102, EC 3.1.3.89). Catalysed by 5'-deoxynucleotidase: I634_11205, I634_11260, I634_11605.
  Deoxyuridine => dUMP. ATP + Deoxyuridine <=> ADP + dUMP (R02099, EC 2.7.1.21). Catalysed by thymidine kinase: I634_13705.
  dTMP => Thymidine. dTMP + H2O <=> Thymidine + Orthophosphate (R01569, EC 3.1.3.89). Catalysed by 5'-deoxynucleotidase: I634_11205, I634_11260, I634_11605.
  Thymidine => dTMP. ATP + Thymidine <=> ADP + dTMP (R01567, EC 2.7.1.21). Catalysed by thymidine kinase: I634_13705.
  dTMP => Thymine. dTMP + H2O <=> Thymine + 2-Deoxy-D-ribose 1-phosphate (R12956, EC 3.2.2.10). Catalysed by pyrimidine/purine-5'-nucleotide nucleosidase: I634_04905.
  Thymidine <=> Thymine + 2-Deoxy-D-ribose 1-phosphate. Thymidine + Orthophosphate <=> Thymine + 2-Deoxy-D-ribose 1-phosphate (R01570, EC 2.4.2.2). Catalysed by purine/pyrimidine-nucleoside phosphorylase: I634_05525.
  dTTP => dTMP. dTTP + H2O <=> dTMP + Diphosphate (R11323, EC 3.6.1.9, 3.6.1.-). Catalysed by nucleoside triphosphate diphosphatase: I634_04015; nucleoside triphosphate pyrophosphatase: I634_01340.
  Ureidoacrylate => Aminoacrylate + Carbamate. Ureidoacrylate + H2O <=> Aminoacrylate + Carbamate (R09980, EC 3.5.1.110). Catalysed by ureidoacrylate peracid hydrolase: I634_16575.
  UTP => UMP. UTP + H2O <=> UMP + Diphosphate (R00662, EC 3.6.1.9, 3.6.1.-). Catalysed by nucleoside triphosphate diphosphatase: I634_04015; nucleoside triphosphate pyrophosphatase: I634_01340; UTP pyrophosphatase: I634_06710.
  CTP => CMP. CTP + H2O <=> CMP + Diphosphate (R00515, EC 3.6.1.9, 3.6.1.-). Catalysed by nucleoside triphosphate diphosphatase: I634_04015; nucleoside triphosphate pyrophosphatase: I634_01340.
  CMP => Cytosine. CMP + H2O <=> Cytosine + D-Ribose 5-phosphate (R00510, EC 3.2.2.10). Catalysed by pyrimidine/purine-5'-nucleotide nucleosidase: I634_04905.
  Cytosine <=> Cytidine. Cytidine + Orthophosphate <=> Cytosine + alpha-D-Ribose 1-phosphate (R02296, EC 2.4.2.2). Catalysed by purine/pyrimidine-nucleoside phosphorylase: I634_05525.
  Cytidine => CMP. ATP + Cytidine <=> ADP + CMP (R00513, EC 2.7.1.48). Catalysed by uridine kinase: I634_16725.
  Cytidine => CMP. UTP + Cytidine <=> UDP + CMP (R00516). Catalysed by uridine kinase: I634_16725.
  CMP <=> CDP. ATP + CMP <=> ADP + CDP (R00512, EC 2.7.4.25). Catalysed by CMP/dCMP kinase: I634_10670.
  dCMP => Deoxycytidine. dCMP + H2O <=> Deoxycytidine + Orthophosphate (R01664, EC 3.1.3.89). Catalysed by 5'-deoxynucleotidase: I634_11205, I634_11260, I634_11605.
  dCMP <=> dCDP. ATP + dCMP <=> ADP + dCDP (R01665, EC 2.7.4.25). Catalysed by CMP/dCMP kinase: I634_10670.
  2'-Deoxy-5-hydroxymethylcytidine-5'-diphosphate => 2'-Deoxy-5-hydroxymethylcytidine-5'-triphosphate. 2'-Deoxy-5-hydroxymethylcytidine-5'-diphosphate + ATP <=> 2'-Deoxy-5-hydroxymethylcytidine-5'-triphosphate + ADP (R00139, EC 2.7.4.6). Catalysed by nucleoside-diphosphate kinase: I634_13245.
  Deoxycytidine => Deoxyuridine. Deoxycytidine + H2O <=> Deoxyuridine + Ammonia (R02485, EC 3.5.4.5). Catalysed by cytidine deaminase: I634_09445.
  dCTP => dUTP. dCTP + H2O <=> dUTP + Ammonia (R02325, EC 3.5.4.13). Catalysed by dCTP deaminase: dcd (I634_11965).
  Cytidine => CMP. GTP + Cytidine <=> GDP + CMP (R00517, EC 2.7.1.48). Catalysed by uridine kinase: I634_16725.
  Cytidine => CMP. dATP + Cytidine <=> dADP + CMP (R01548). Catalysed by uridine kinase: I634_16725.
  Cytidine => Uridine. Cytidine + H2O <=> Uridine + Ammonia (R01878, EC 3.5.4.5). Catalysed by cytidine deaminase: I634_09445.
  Cytidine => CMP. dGTP + Cytidine <=> dGDP + CMP (R02091). Catalysed by uridine kinase: I634_16725.
  Cytidine => CMP. dCTP + Cytidine <=> dCDP + CMP (R02371). Catalysed by uridine kinase: I634_16725.
  Cytidine => CMP. dUTP + Cytidine <=> dUDP + CMP (R02372). Catalysed by uridine kinase: I634_16725.

Modules complete in this genome:
  Pyrimidine ribonucleotide biosynthesis, UMP => UDP/UTP,CDP/CTP (M00052)
  Deoxyribonucleotide biosynthesis, ADP/GDP/CDP/UDP => dATP/dGTP/dCTP/dUTP (M00053)
  Pyrimidine degradation, uracil => 3-hydroxypropanoate (M00939)
